# Glycosphingolipid biosynthesis - lacto and neolacto series - Capra hircus (goat)
KEGG pathway chx00601
Organism: Capra hircus (goat) (Eukaryotes > Animals > Mammals > Artiodactyla)
Projected from a reference pathway through KEGG orthologs, so not all of it need apply to this organism.
Class: Metabolism > Glycan biosynthesis and metabolism

Glycosphingolipid biosynthesis, lacto-series, LacCer => Lc4Cer (module M00070, complete in this genome)
1) Lactosylceramide => Lc3Cer. UDP-N-acetyl-D-glucosamine + Lactosylceramide <=> UDP + Lc3Cer (R05971, EC 2.4.1.206). Catalysed by beta-1,3-N-acetylglucosaminyltransferase 5: B3GNT5 (102189161).
2) Lc3Cer => Lc4Cer. UDP-D-galactose + Lc3Cer <=> UDP + Lc4Cer (R06006, EC 2.4.1.86). Catalysed by beta-1,3-galactosyltransferase 5: B3GALT5 (102187003); beta-1,3-galactosyltransferase 1: B3GALT1 (102177200); beta-1,3-galactosyltransferase 2: B3GALT2 (102190625).

Further reactions
Lc3Cer => Paragloboside. UDP-D-galactose + Lc3Cer <=> UDP + Paragloboside (R05977, EC 2.4.1.275, 2.4.1.-). Catalysed by beta-1,4-galactosyltransferase 1: B4GALT1 (100860927); beta-1,4-galactosyltransferase 2: B4GALT2 (102191101); beta-1,4-galactosyltransferase 3: B4GALT3 (102191287); beta-1,4-galactosyltransferase 4: B4GALT4 (102190262).
Lc4Cer => 3'-isoLM1. CMP-N-acetylneuraminate + Lc4Cer <=> CMP + 3'-isoLM1 (R06153, EC 2.4.3.6). Catalysed by N-acetyllactosaminide alpha-2,3-sialyltransferase (sialyltransferase 6): ST3GAL3 (102168794); beta-galactoside alpha-2,3-sialyltransferase (sialyltransferase 4C): ST3GAL4 (102191019).
3'-isoLM1 => Fuc-3'-isoLM1. GDP-L-fucose + 3'-isoLM1 <=> GDP + Fuc-3'-isoLM1 (R06165, EC 2.4.1.65). Catalysed by galactoside 3(4)-fucosyltransferase 3: 102181295.
Lc4Cer => Fuc-Lc4Cer. GDP-L-fucose + Lc4Cer <=> GDP + Fuc-Lc4Cer (R06155, EC 2.4.1.65). Catalysed by galactoside 3(4)-fucosyltransferase 3: 102181295.
Lc4Cer => IV2Fuc-Lc4Cer. GDP-L-fucose + Lc4Cer <=> GDP + IV2Fuc-Lc4Cer (R06156, EC 2.4.1.69). Catalysed by galactoside 2-L-fucosyltransferase 1/2: 102178850, 102185028, FUT1 (102185596).
IV2Fuc-Lc4Cer => IV2Fuc,III4Fuc-Lc4Cer. GDP-L-fucose + IV2Fuc-Lc4Cer <=> GDP + IV2Fuc,III4Fuc-Lc4Cer (R06163, EC 2.4.1.65). Catalysed by galactoside 3(4)-fucosyltransferase 3: 102181295.
IV2Fuc-Lc4Cer => Type IA glycolipid. UDP-N-acetyl-D-galactosamine + IV2Fuc-Lc4Cer <=> UDP + Type IA glycolipid (R06167, EC 2.4.1.40). Catalysed by histo-blood group ABO system transferase: ABO (102168916).
Type IA glycolipid => ALeb glycolipid. GDP-L-fucose + Type IA glycolipid <=> GDP + ALeb glycolipid (R06162, EC 2.4.1.65). Catalysed by galactoside 3(4)-fucosyltransferase 3: 102181295.
IV2Fuc-Lc4Cer => Type IB glycolipid. UDP-D-galactose + IV2Fuc-Lc4Cer <=> UDP + Type IB glycolipid (R06168, EC 2.4.1.37). Catalysed by histo-blood group ABO system transferase: ABO.
Type IB glycolipid => BLeb glycolipid. GDP-L-fucose + Type IB glycolipid <=> GDP + BLeb glycolipid (R06164, EC 2.4.1.65). Catalysed by galactoside 3(4)-fucosyltransferase 3: 102181295.
Lc4Cer => (Gal)3 (Glc)1 (GlcNAc)1 (Cer)1. UDP-D-galactose + Lc4Cer <=> UDP + G00038 (R06169, EC 2.4.1.87). Catalysed by N-acetyllactosaminide 3-alpha-galactosyltransferase: 102168270.
(Gal)3 (Glc)1 (GlcNAc)1 (Cer)1 => Type IB glycolipid. GDP-L-fucose + G00038 <=> GDP + Type IB glycolipid (R06170, EC 2.4.1.69). Catalysed by galactoside 2-L-fucosyltransferase 1/2: 102178850, 102185028, FUT1.
Paragloboside => nLc5Cer. UDP-N-acetyl-D-glucosamine + Paragloboside <=> UDP + nLc5Cer (R05975, EC 2.4.1.149). Catalysed by N-acetyllactosaminide beta-1,3-N-acetylglucosaminyltransferase: B3GNT2 (102172908); beta-1,3-N-acetylglucosaminyltransferase 3: B3GNT3 (102171777); beta-1,3-N-acetylglucosaminyltransferase 4: B3GNT4 (102168846).
nLc5Cer => nLc6Cer. UDP-D-galactose + nLc5Cer <=> UDP + nLc6Cer (R06033, EC 2.4.1.-). Catalysed by beta-1,4-galactosyltransferase 1: B4GALT1; beta-1,4-galactosyltransferase 3: B4GALT3; beta-1,4-galactosyltransferase 4: B4GALT4.
nLc6Cer => nLc7Cer. UDP-N-acetyl-D-glucosamine + nLc6Cer <=> UDP + nLc7Cer (R05974, EC 2.4.1.149). Catalysed by N-acetyllactosaminide beta-1,3-N-acetylglucosaminyltransferase: B3GNT2; beta-1,3-N-acetylglucosaminyltransferase 3: B3GNT3.
nLc6Cer => VI2Fuc-nLc6. GDP-L-fucose + nLc6Cer <=> GDP + VI2Fuc-nLc6 (R06035, EC 2.4.1.69). Catalysed by galactoside 2-L-fucosyltransferase 1/2: 102178850, 102185028, FUT1.
VI2Fuc-nLc6 => (Gal)3 (Glc)1 (GlcNAc)2 (LFuc)2 (Cer)1. GDP-L-fucose + VI2Fuc-nLc6 <=> GDP + G00081 (R06076, EC 2.4.1.152, 2.4.1.65). Catalysed by galactoside 3(4)-fucosyltransferase 3: 102181295; 4-galactosyl-N-acetylglucosaminide 3-alpha-L-fucosyltransferase: FUT9 (102190604); galactoside alpha-1,3-fucosyltransferase 4: FUT4 (102186705).
(Gal)3 (Glc)1 (GlcNAc)2 (LFuc)2 (Cer)1 => Trifucosyl Lewis y. GDP-L-fucose + G00081 <=> GDP + Trifucosyl Lewis y (R06227, EC 2.4.1.152, 2.4.1.65, 2.4.1.-). Catalysed by galactoside 3(4)-fucosyltransferase 3: 102181295; 4-galactosyl-N-acetylglucosaminide 3-alpha-L-fucosyltransferase: FUT9; galactoside alpha-1,3-fucosyltransferase 4: FUT4.
VI2Fuc-nLc6 => (Gal)4 (Glc)1 (GlcNAc)2 (LFuc)1 (Cer)1. UDP-D-galactose + VI2Fuc-nLc6 <=> UDP + G00083 (R06190, EC 2.4.1.37). Catalysed by histo-blood group ABO system transferase: ABO.
VI2Fuc-nLc6 => (Gal)3 (GalNAc)1 (Glc)1 (GlcNAc)2 (LFuc)1 (Cer)1. UDP-N-acetyl-D-galactosamine + VI2Fuc-nLc6 <=> UDP + G00072 (R06193, EC 2.4.1.40). Catalysed by histo-blood group ABO system transferase: ABO.
nLc6Cer => VI3NeuAc-nLc6Cer. CMP-N-acetylneuraminate + nLc6Cer <=> CMP + VI3NeuAc-nLc6Cer (R06037, EC 2.4.3.6). Catalysed by N-acetyllactosaminide alpha-2,3-sialyltransferase (sialyltransferase 10): ST3GAL6 (102175162).
nLc6Cer => V3Fuc-nLc6Cer. GDP-L-fucose + nLc6Cer <=> GDP + V3Fuc-nLc6Cer (R06038, EC 2.4.1.152, 2.4.1.65, 2.4.1.-). Catalysed by galactoside 3(4)-fucosyltransferase 3: 102181295; 4-galactosyl-N-acetylglucosaminide 3-alpha-L-fucosyltransferase: FUT9; galactoside alpha-1,3-fucosyltransferase 4: FUT4.
V3Fuc-nLc6Cer => V3Fuc,III3Fuc-nLc6Cer. GDP-L-fucose + V3Fuc-nLc6Cer <=> GDP + V3Fuc,III3Fuc-nLc6Cer (R06221, EC 2.4.1.152, 2.4.1.65, 2.4.1.-). Catalysed by galactoside 3(4)-fucosyltransferase 3: 102181295; 4-galactosyl-N-acetylglucosaminide 3-alpha-L-fucosyltransferase: FUT9; galactoside alpha-1,3-fucosyltransferase 4: FUT4.
nLc6Cer => (Gal)3 (Glc)1 (GlcNAc)3 (Cer)1. UDP-N-acetyl-D-glucosamine + nLc6Cer <=> UDP + G00077 (R06189, EC 2.4.1.150). Catalysed by N-acetyllactosaminide beta-1,6-N-acetylglucosaminyltransferase: 100861326.
nLc6Cer => III3Fuc-nLc6Cer. GDP-L-fucose + nLc6Cer <=> GDP + III3Fuc-nLc6Cer (R06230, EC 2.4.1.152, 2.4.1.65, 2.4.1.-). Catalysed by galactoside 3(4)-fucosyltransferase 3: 102181295; 4-galactosyl-N-acetylglucosaminide 3-alpha-L-fucosyltransferase: FUT9; galactoside alpha-1,3-fucosyltransferase 4: FUT4.
Paragloboside => IV3Gala-nLc4-Cer. UDP-D-galactose + Paragloboside <=> UDP + IV3Gala-nLc4-Cer (R05978, EC 2.4.1.87). Catalysed by N-acetyllactosaminide 3-alpha-galactosyltransferase: 102168270.
IV3Gala-nLc4-Cer => Type II B antigen. GDP-L-fucose + IV3Gala-nLc4-Cer <=> GDP + Type II B antigen (R06027, EC 2.4.1.-). Catalysed by galactoside 2-L-fucosyltransferase 1/2: 102178850, 102185028, FUT1.
Type II B antigen => III3,IV2Fuca,IV3Gala-nLc4-Cer. Type II B antigen + GDP-L-fucose <=> III3,IV2Fuca,IV3Gala-nLc4-Cer + GDP (R13174, EC 2.4.1.65). Catalysed by galactoside 3(4)-fucosyltransferase 3: 102181295.
Paragloboside => IV2Fuc-nLc4Cer. GDP-L-fucose + Paragloboside <=> GDP + IV2Fuc-nLc4Cer (R06024, EC 2.4.1.69). Catalysed by galactoside 2-L-fucosyltransferase 1/2: 102178850, 102185028, FUT1.
IV2Fuc-nLc4Cer => Type II B antigen. UDP-D-galactose + IV2Fuc-nLc4Cer <=> UDP + Type II B antigen (R06029, EC 2.4.1.37). Catalysed by histo-blood group ABO system transferase: ABO.
IV2Fuc-nLc4Cer => III3,IV2Fuc-nLc4Cer. GDP-L-fucose + IV2Fuc-nLc4Cer <=> GDP + III3,IV2Fuc-nLc4Cer (R06095, EC 2.4.1.152, 2.4.1.65, 2.4.1.-). Catalysed by galactoside 3(4)-fucosyltransferase 3: 102181295; 4-galactosyl-N-acetylglucosaminide 3-alpha-L-fucosyltransferase: FUT9; galactoside alpha-1,3-fucosyltransferase 4: FUT4.
IV2Fuc-nLc4Cer => Type II A antigen. UDP-N-acetyl-D-galactosamine + IV2Fuc-nLc4Cer <=> UDP + Type II A antigen (R06187, EC 2.4.1.40). Catalysed by histo-blood group ABO system transferase: ABO.
Type II A antigen => III3,IV2Fuca,IV3GalNAca-nLc4-Cer. Type II A antigen + GDP-L-fucose <=> III3,IV2Fuca,IV3GalNAca-nLc4-Cer + GDP (R13173, EC 2.4.1.65). Catalysed by galactoside 3(4)-fucosyltransferase 3: 102181295.
Paragloboside => III3Fuc-nLc4Cer. GDP-L-fucose + Paragloboside <=> GDP + III3Fuc-nLc4Cer (R06025, EC 2.4.1.152, 2.4.1.65, 2.4.1.-). Catalysed by galactoside 3(4)-fucosyltransferase 3: 102181295; 4-galactosyl-N-acetylglucosaminide 3-alpha-L-fucosyltransferase: FUT9; galactoside alpha-1,3-fucosyltransferase 4: FUT4.
Paragloboside => Sialyl-3-paragloboside. CMP-N-acetylneuraminate + Paragloboside <=> CMP + Sialyl-3-paragloboside (R06026, EC 2.4.3.6). Catalysed by N-acetyllactosaminide alpha-2,3-sialyltransferase (sialyltransferase 10): ST3GAL6.
Sialyl-3-paragloboside => 3',8'-LD1. CMP-N-acetylneuraminate + Sialyl-3-paragloboside <=> CMP + 3',8'-LD1 (R06032, EC 2.4.3.8). Catalysed by alpha-N-acetylneuraminate alpha-2,8-sialyltransferase (sialyltransferase 8A): ST8SIA1 (102187381).
Sialyl-3-paragloboside => IV3NeuAc,III3Fuc-nLc4Cer. GDP-L-fucose + Sialyl-3-paragloboside <=> GDP + IV3NeuAc,III3Fuc-nLc4Cer (R06075, EC 2.4.1.65, 2.4.1.-). Catalysed by galactoside 3(4)-fucosyltransferase 3: 102181295; galactoside alpha-1,3-fucosyltransferase 4: FUT4; galactoside alpha-1,3-fucosyltransferase 7: FUT7 (108637190).
Sialyl-3-paragloboside => IV4GalNAcb-SPG ganglioside. Sialyl-3-paragloboside + UDP-N-acetyl-D-galactosamine <=> IV4GalNAcb-SPG ganglioside + UDP (R13169, EC 2.4.1.165). Catalysed by beta-1,4-N-acetylgalactosaminyltransferase 2: B4GALNT2 (102190989).
Paragloboside => IV4Gala-nLc4-Cer. UDP-D-galactose + Paragloboside <=> UDP + IV4Gala-nLc4-Cer (R11375, EC 2.4.1.228). Catalysed by lactosylceramide 4-alpha-galactosyltransferase: A4GALT (102190112).
Paragloboside => PX2. UDP-N-acetyl-D-galactosamine + Paragloboside <=> UDP + PX2 (R11378, EC 2.4.1.79). Catalysed by galactosylgalactosylglucosylceramide beta-D-acetylgalactosaminyltransferase: B3GALNT1 (102172392).
Gal-TypeIIA glycolipid => Type IIIH glycolipid. GDP-L-fucose + Gal-TypeIIA glycolipid <=> GDP + Type IIIH glycolipid (R06031, EC 2.4.1.69). Catalysed by galactoside 2-L-fucosyltransferase 1/2: 102178850, 102185028, FUT1.
Type IIIH glycolipid => Type IIIA glycolipid. UDP-N-acetyl-D-galactosamine + Type IIIH glycolipid <=> UDP + Type IIIA glycolipid (R06197, EC 2.4.1.40). Catalysed by histo-blood group ABO system transferase: ABO.
nLc8Cer => (Gal)4 (Glc)1 (GlcNAc)3 (LFuc)1 (Cer)1. GDP-L-fucose + nLc8Cer <=> GDP + G00084 (R06039, EC 2.4.1.152, 2.4.1.65, 2.4.1.-). Catalysed by galactoside 3(4)-fucosyltransferase 3: 102181295; 4-galactosyl-N-acetylglucosaminide 3-alpha-L-fucosyltransferase: FUT9; galactoside alpha-1,3-fucosyltransferase 4: FUT4.
(Gal)4 (Glc)1 (GlcNAc)3 (LFuc)1 (Cer)1 => (Gal)4 (Glc)1 (GlcNAc)3 (LFuc)2 (Cer)1. GDP-L-fucose + G00084 <=> GDP + G00085 (R06222, EC 2.4.1.152, 2.4.1.65, 2.4.1.-). Catalysed by galactoside 3(4)-fucosyltransferase 3: 102181295; 4-galactosyl-N-acetylglucosaminide 3-alpha-L-fucosyltransferase: FUT9; galactoside alpha-1,3-fucosyltransferase 4: FUT4.
(Gal)4 (Glc)1 (GlcNAc)3 (LFuc)2 (Cer)1 => (Gal)4 (Glc)1 (GlcNAc)3 (LFuc)3 (Cer)1. GDP-L-fucose + G00085 <=> GDP + G00086 (R06224, EC 2.4.1.152, 2.4.1.65, 2.4.1.-). Catalysed by galactoside 3(4)-fucosyltransferase 3: 102181295; 4-galactosyl-N-acetylglucosaminide 3-alpha-L-fucosyltransferase: FUT9; galactoside alpha-1,3-fucosyltransferase 4: FUT4.
(Gal)4 (GalNAc)1 (Glc)1 (GlcNAc)2 (LFuc)1 (Cer)1 => (Gal)4 (GalNAc)1 (Glc)1 (GlcNAc)2 (LFuc)2 (Cer)1. GDP-L-fucose + G00073 <=> GDP + G00074 (R06041, EC 2.4.1.69). Catalysed by galactoside 2-L-fucosyltransferase 1/2: 102178850, 102185028, FUT1.
(Gal)4 (GalNAc)1 (Glc)1 (GlcNAc)2 (LFuc)2 (Cer)1 => Type IIIAb. UDP-N-acetyl-D-galactosamine + G00074 <=> UDP + Type IIIAb (R06191, EC 2.4.1.40). Catalysed by histo-blood group ABO system transferase: ABO.
GDP-L-fucose + iso-nLc8Cer <=> GDP + Monofucosyllactoisooctaosylceramide (R06085, EC 2.4.1.69). Catalysed by galactoside 2-L-fucosyltransferase 1/2: 102178850, 102185028, FUT1.
GDP-L-fucose + Monofucosyllactoisooctaosylceramide <=> GDP + G00079 (R06086, EC 2.4.1.69). Catalysed by galactoside 2-L-fucosyltransferase 1/2: 102178850, 102185028, FUT1.
GDP-L-fucose + iso-nLc8Cer <=> GDP + Monofucosyllactoisooctaosylceramide (R06089, EC 2.4.1.69). Catalysed by galactoside 2-L-fucosyltransferase 1/2: 102178850, 102185028, FUT1.
GDP-L-fucose + Monofucosyllactoisooctaosylceramide <=> GDP + G00079 (R06090, EC 2.4.1.69). Catalysed by galactoside 2-L-fucosyltransferase 1/2: 102178850, 102185028, FUT1.

Modules complete in this genome
Glycosphingolipid biosynthesis, lacto-series, LacCer => Lc4Cer (M00070)
Glycosphingolipid biosynthesis, neolacto-series, LacCer => nLc4Cer (M00071)
